Organism: Physcomitrium patens
Source: MapMan bin assignment (PLAZA 5.0)

Genes assigned to this bin (1):
- LOC112295233 (increased DNA methylation 2)

MapMan bin: Chromatin organisation > DNA methylation > ROS1-mediated DNA demethylation > ROS1-recruitment complex > component IDM2/IDM3
Identifier: 12.5.3.2.3
Parent bin: Chromatin organisation > DNA methylation > ROS1-mediated DNA demethylation > ROS1-recruitment complex
